AMP biosynthesis via de novo pathway in Roseiflexus castenholzii DSM 13941

Class: Purine metabolism. Proteins placed by automatic annotation (unreviewed entries).

Sub-pathway: AMP from IMP
Step 1 of 2: adenylosuccinate synthase (EC 6.3.4.4). Genes: purA (Rcas_0444, A7NGI8)
  IMP + L-aspartate + GTP = N(6)-(1,2-dicarboxyethyl)-AMP + GDP + phosphate + 2 H(+) [RHEA:15753]
Step 2 of 2: adenylosuccinate lyase (EC 4.3.2.2). Genes: Rcas_4199 (A7NRN2)
  N(6)-(1,2-dicarboxyethyl)-AMP = fumarate + AMP [RHEA:16853]
  (2S)-2-[5-amino-1-(5-phospho-beta-D-ribosyl)imidazole-4-carboxamido]succinate = 5-amino-1-(5-phospho-beta-D-ribosyl)imidazole-4-carboxamide + fumarate [RHEA:23920]
